One subsystem of 16bestgem Saccharina japonica, a genome-scale metabolic model of Saccharina japonica: 4 reactions and 50 genes.

1. nucleoside-triphosphate diphosphatase
   dUTP + H2O => H+ + dUMP + diphosphate  (cytosol)
   Genes: (SJ09958) or (SJ00357) or (SJ22529) or (SJ14362) or (SJ02729 and SJ02728) or (SJ12893) or (SJ16976) or (SJ19894) or (SJ00842) or (SJ20460) or (SJ02729) or (SJ08998) or (SJ16975) or (SJ06814) or (SJ08856) or (SJ04934) or (SJ02728) or (SJ09396) or (SJ19893) or (SJ07337) or (SJ12166) or (SJ21422) or (SJ13615)

2. 5,10-Methylenetetrahydrofolate:dUMP C-methyltransferase
   a 5,10-methylenetetrahydrofolate + dUMP => dTMP + a 7,8-dihydrofolate  (cytosol)
   Genes: (SJ20905 and SJ20906) or (SJ00320) or (SJ19413) or (SJ19601) or (SJ21357)

3. ATP:dTMP phosphotransferase
   ATP + dTMP => ADP + dTDP  (cytosol)
   Genes: (SJ02402) or (SJ01455)

4. ATP:nucleoside-diphosphate phosphatransferase
   ATP + dTDP => dTTP + ADP  (cytosol)
   Genes: (SJ20794) or (SJ21705) or (SJ14895) or (SJ07124) or (SJ21816 and SJ16893) or (SJ12499) or (SJ08159 and SJ21099) or (SJ03697 and SJ21120) or (SJ03698 and SJ21121) or (SJ10125) or (SJ03698 and SJ16809 and SJ21121) or (SJ21120 and SJ21121 and SJ20794 and SJ03698 and SJ16809 and SJ03697) or (SJ08159) or (SJ21816) or (SJ16809) or (SJ16893) or (SJ21099) or (SJ13448) or (SJ13448 and SJ13449) or (SJ01032) or (SJ13449) or (SJ07124 and SJ10125) or (SJ21967) or (SJ20076)

Subsystem: pyrimidine deoxyribonucleotides de novo biosynthesis II